L-methionine biosynthesis via salvage pathway in Rubrivivax albus

Class: Amino-acid biosynthesis. Proteins placed by automatic annotation (unreviewed entries).

Sub-pathway: L-methionine from S-methyl-5-thio-alpha-D-ribose 1-phosphate
Step 1 of 6: S-methyl-5-thioribose-1-phosphate isomerase (EC 5.3.1.23). Genes: mtnA (ENE75_21945, A0A437JNF9)
  5-(methylsulfanyl)-alpha-D-ribose 1-phosphate = 5-(methylsulfanyl)-D-ribulose 1-phosphate [RHEA:19989]
  5-deoxy-alpha-D-ribose 1-phosphate = 5-deoxy-D-ribulose 1-phosphate [RHEA:61296]
